Organism: Oryza sativa Japonica Group
Source: MapMan bin assignment (MapMan store resource 541)

Genes assigned to this bin (1):
- LOC4324187 (inorganic phosphate transporter 1-11-like)

MapMan bin: External stimuli response > symbiont > solute transport > phosphate transporter (PT4)
Identifier: 26.10.4.1
Parent bin: External stimuli response > symbiont > solute transport
